Alanine and Aspartate Metabolism in Pseudooceanicola batsensis HTCC2597
Subsystem of EMBL GEMs Pseudooceanicola batsensis HTCC2597, a genome-scale metabolic model of Pseudooceanicola batsensis HTCC2597. It holds 7 reactions and 8 genes.
The model file names no subsystems; reactions are grouped by the subsystem or pathway that their identifiers have in BiGG, VMH, KEGG or MetaCyc, so a group may be only a fragment of its pathway.

1. Alanine racemase, EC 5.1.1.1
   L-Alanine ⇌ D-Alanine  (cytosol)
   Genes: WP_040609114.1

2. L-alanine transaminase, EC 2.6.1.2
   2-Oxoglutarate + L-Alanine ⇌ L-Glutamate + Pyruvate  (cytosol)
   Genes: WP_009804490.1

3. Aspartate transaminase, EC 2.6.1.1
   2-Oxoglutarate + L-Aspartate ⇌ L-Glutamate + Oxaloacetate  (cytosol)
   Genes: WP_009804749.1 or WP_009806484.1 or WP_009807297.1 or WP_040609530.1

4. L-asparaginase, EC 3.5.1.38
   L-Asparagine + H2O → L-Aspartate + Ammonium  (periplasm)
   Genes: WP_084658537.1

5. L-asparaginase, EC 3.5.1.38
   L-Asparagine + H2O → L-Aspartate + Ammonium  (cytosol)
   Genes: WP_084658537.1

6. Asparagine synthetase, EC 6.3.1.1
   L-Aspartate + ATP + Ammonium → AMP + L-Asparagine + H+ + Diphosphate  (cytosol)
   Genes: WP_084658537.1

7. L-aspartate oxidase, EC 1.4.3.2
   L-Aspartate + H2O + O2 → Hydrogen peroxide + Ammonium + Oxaloacetate  (cytosol)
   Genes: WP_009803652.1

Genes: WP_040609114.1, WP_009804490.1, WP_084658537.1, WP_009803652.1, WP_009804749.1, WP_009806484.1, WP_009807297.1, WP_040609530.1